IMP biosynthesis via de novo pathway in Candidatus Protofrankia californiensis

Class: Purine metabolism. Proteins placed by automatic annotation (unreviewed entries).

Sub-pathway: 5-amino-1-(5-phospho-D-ribosyl)imidazole-4-carboxamide from 5-amino-1-(5-phospho-D-ribosyl)imidazole-4-carboxylate
Step 1 of 2: phosphoribosylaminoimidazolesuccinocarboxamide synthase (EC 6.3.2.6). Genes: purC (FDG2_6355, A0A1C3PGZ8)
  5-amino-1-(5-phospho-D-ribosyl)imidazole-4-carboxylate + L-aspartate + ATP = (2S)-2-[5-amino-1-(5-phospho-beta-D-ribosyl)imidazole-4-carboxamido]succinate + ADP + phosphate + 2 H(+) [RHEA:22628]

Sub-pathway: N(1)-(5-phospho-D-ribosyl)glycinamide from 5-phospho-alpha-D-ribose 1-diphosphate
Step 1 of 2: amidophosphoribosyltransferase (EC 2.4.2.14). Genes: purF (FDG2_0328, A0A1C3NTA9)
  5-phospho-beta-D-ribosylamine + L-glutamate + diphosphate = 5-phospho-alpha-D-ribose 1-diphosphate + L-glutamine + H2O [RHEA:14905]

Sub-pathway: N(2)-formyl-N(1)-(5-phospho-D-ribosyl)glycinamide from N(1)-(5-phospho-D-ribosyl)glycinamide (10-formyl THF route)
Step 1 of 1: phosphoribosylglycinamide formyltransferase 1 (EC 2.1.2.2). Genes: purN (FDG2_5711, A0A1C3PF60)
  N(1)-(5-phospho-beta-D-ribosyl)glycinamide + (6R)-10-formyltetrahydrofolate = N(2)-formyl-N(1)-(5-phospho-beta-D-ribosyl)glycinamide + (6S)-5,6,7,8-tetrahydrofolate + H(+) [RHEA:15053]

Sub-pathway: 5-amino-1-(5-phospho-D-ribosyl)imidazole from N(2)-formyl-N(1)-(5-phospho-D-ribosyl)glycinamide
Step 1 of 2: phosphoribosylformylglycinamidine synthase (EC 6.3.5.3); glutaminase (EC 3.5.1.2). Genes: purQ (FDG2_0163, A0A1C3NT00)
  N(2)-formyl-N(1)-(5-phospho-beta-D-ribosyl)glycinamide + L-glutamine + ATP + H2O = 2-formamido-N(1)-(5-O-phospho-beta-D-ribosyl)acetamidine + L-glutamate + ADP + phosphate + H(+) [RHEA:17129]
  L-glutamine + H2O = L-glutamate + NH4(+) [RHEA:15889]
Step 2 of 2: phosphoribosylformylglycinamidine cyclo-ligase (EC 6.3.3.1). Genes: purM (FDG2_0329, A0A1C3NTB2)
  2-formamido-N(1)-(5-O-phospho-beta-D-ribosyl)acetamidine + ATP = 5-amino-1-(5-phospho-beta-D-ribosyl)imidazole + ADP + phosphate + H(+) [RHEA:23032]
